Propanoate degradation in Paeniglutamicibacter cryotolerans

Class: Organic acid metabolism. Proteins placed by automatic annotation (unreviewed entries).

Member: aconitate hydratase (EC 4.2.1.3). Genes: E9229_002942 (A0A839QPY1), E9229_002602 (A0A839QWM9)
  citrate = D-threo-isocitrate [RHEA:10336]
Member: methylisocitrate lyase (EC 4.1.3.30). Genes: E9229_002472 (A0A839QW95)
  (2S,3R)-3-hydroxybutane-1,2,3-tricarboxylate = pyruvate + succinate [RHEA:16809]
Member: 3-isopropylmalate dehydratase (EC 4.2.1.33). Genes: leuC (E9229_003688, A0A839QZN8)
  (2R,3S)-3-isopropylmalate = (2S)-2-isopropylmalate [RHEA:32287]
